2663847.3 (emmamglass/ProbioticsAndWomensHealth): Biotin metabolism
Organism: Arsenicicoccus cauae
3 reactions and 2 genes.
The model file names no subsystems; reactions are grouped by the subsystem or pathway that their identifiers have in BiGG, VMH, KEGG or MetaCyc, so a group may be only a fragment of its pathway.
The model names genes by KEGG entries, such as sgl:SG1466. These are probably homologs, not this organism's own genes.

- 7-8-Diaminononanoate + ATP + CO2 => Dethiobiotin + ADP + Phosphate + 3 H+ in the cytosol. 7,8-Diaminononanoate:carbon-dioxide cyclo-ligase (EC 6.3.3.3), encoded by sgl:SG1466.
- BIOT + ATP => Biotinyl-5-AMP + PPi in the cytosol. Biotin:CoA ligase (AMP-forming) (EC 6.2.1.11, 6.3.4.10, 6.3.4.11), encoded by dga:DEGR_01000.
- Apo-[carboxylase] + Biotinyl-5-AMP <=> AMP + 2 H+ + Holo-[carboxylase] in the cytosol. Biotinyl-5'-AMP:apo-[carboxylase] ligase (AMP-forming) (EC 6.3.4.10, 6.3.4.11, 6.3.4.15), encoded by dga:DEGR_01000.